Organism: Hordeum vulgare
Source: PlantRegMap
Method: promoter motif matches that lie in conserved elements or pass the FunTFBS conservation filter

Targets with a functional binding site (FunTFBS) (2):
MLOC_56769 MLOC_82108

Targets with a motif in a conserved element (13):
MLOC_74055, MLOC_56713, MLOC_20762, MLOC_63476, MLOC_53845, MLOC_69202, MLOC_55435, MLOC_61270, MLOC_59193, MLOC_10360, MLOC_73974, MLOC_81415, MLOC_17011

Regulon: MLOC_17690 targets
